A KEGG organism pathway
Organism: Roseibium aggregatum (Prokaryotes > Bacteria > Alphaproteobacteria > Roseibium)
The steps and any description are KEGG's general ones. This genome's genes are matched to them by orthology.

Reactions
  L-Methionine => S-Adenosyl-L-methionine. Orthophosphate + Diphosphate + S-Adenosyl-L-methionine <=> ATP + L-Methionine + H2O (R00177, EC 2.5.1.6). Catalysed by S-adenosylmethionine synthetase: metK (QUB73_09065), metK (QUB73_26475).
  cis-beta-D-Glucosyl-2-hydroxycinnamate => cis-2-Hydroxycinnamate. cis-beta-D-Glucosyl-2-hydroxycinnamate + H2O <=> cis-2-Hydroxycinnamate + D-Glucose (R04998, EC 3.2.1.21). Catalysed by beta-glucosidase: QUB73_09935.
  3-Dehydroshikimate => 3,5-Dehydroshikimate. 3-Dehydroshikimate + NADP+ <=> 3,5-Dehydroshikimate + NADPH + H+ (R12885, EC 1.1.1.25). Catalysed by shikimate dehydrogenase: QUB73_01760.

This pathway is Biosynthesis of various plant secondary metabolites - Roseibium aggregatum.
KEGG pathway ragg00999
Class: Metabolism > Biosynthesis of other secondary metabolites
